Organism: Ectopseudomonas chengduensis. Proteins placed by automatic annotation (unreviewed entries).

Sub-pathway: precorrin-2 from uroporphyrinogen III
Step 1 of 1: uroporphyrinogen-III C-methyltransferase (EC 2.1.1.107); precorrin-2 dehydrogenase (EC 1.3.1.76); sirohydrochlorin ferrochelatase (EC 4.99.1.4). Genes: cysG (SAMN05216576_103303, A0A1G6M509)
  uroporphyrinogen III + 2 S-adenosyl-L-methionine = precorrin-2 + 2 S-adenosyl-L-homocysteine + H(+) [RHEA:32459]
  precorrin-2 + NAD(+) = sirohydrochlorin + NADH + 2 H(+) [RHEA:15613]
  siroheme + 2 H(+) = sirohydrochlorin + Fe(2+) [RHEA:24360]

Sub-pathway: cob(II)yrinate a,c-diamide from precorrin-2 (aerobic route)
Step 9 of 10: hydrogenobyrinic acid a,c-diamide synthase (glutamine-hydrolyzing) (EC 6.3.5.9). Genes: cobB (SAMN05216576_10691, A0A1G6P473)
  hydrogenobyrinate + 2 L-glutamine + 2 ATP + 2 H2O = hydrogenobyrinate a,c-diamide + 2 L-glutamate + 2 ADP + 2 phosphate + 2 H(+) [RHEA:12544]

Sub-pathway: adenosylcobalamin from cob(II)yrinate a,c-diamide
Step 2 of 7: corrinoid adenosyltransferase (EC 2.5.1.17). Genes: SAMN05216576_110124 (A0A1G6RT63)
  2 cob(II)yrinate a,c diamide + reduced [electron-transfer flavoprotein] + 2 ATP = 2 adenosylcob(III)yrinate a,c-diamide + 2 triphosphate + oxidized [electron-transfer flavoprotein] + 3 H(+) [RHEA:11528]
  2 cob(II)alamin + reduced [electron-transfer flavoprotein] + 2 ATP = 2 adenosylcob(III)alamin + 2 triphosphate + oxidized [electron-transfer flavoprotein] + 3 H(+) [RHEA:28671]
Step 2 of 7: corrinoid adenosyltransferase (EC 2.5.1.17). Genes: SAMN05216576_10690 (A0A1G6P611)
  2 cob(II)alamin + reduced [electron-transfer flavoprotein] + 2 ATP = 2 adenosylcob(III)alamin + 2 triphosphate + oxidized [electron-transfer flavoprotein] + 3 H(+) [RHEA:28671]
  2 cob(II)yrinate a,c diamide + reduced [electron-transfer flavoprotein] + 2 ATP = 2 adenosylcob(III)yrinate a,c-diamide + 2 triphosphate + oxidized [electron-transfer flavoprotein] + 3 H(+) [RHEA:11528]
Step 5 of 7: adenosylcobinamide-phosphate guanylyltransferase (EC 2.7.7.62); adenosylcobinamide kinase (EC 2.7.1.156). Genes: SAMN05216576_10696 (A0A1G6P477)
  adenosylcob(III)inamide phosphate + GTP + H(+) = adenosylcob(III)inamide-GDP + diphosphate [RHEA:22712]
  adenosylcob(III)inamide + GTP = adenosylcob(III)inamide phosphate + GDP + H(+) [RHEA:15765]
  adenosylcob(III)inamide + ATP = adenosylcob(III)inamide phosphate + ADP + H(+) [RHEA:15769]
Step 7 of 7: adenosylcobinamide-GDP ribazoletransferase (EC 2.7.8.26). Genes: cobS (SAMN05216576_10699, A0A1G6P638)
  alpha-ribazole 5'-phosphate + adenosylcob(III)inamide-GDP = adenosylcob(III)alamin 5'-phosphate + GMP + H(+) [RHEA:23560]
  alpha-ribazole + adenosylcob(III)inamide-GDP = adenosylcob(III)alamin + GMP + H(+) [RHEA:16049]

Not placed at a step:
Member: threonine-phosphate decarboxylase (EC 4.1.1.81). Genes: SAMN05216576_10694 (A0A1G6P434)
  O-phospho-L-threonine + H(+) = (R)-1-aminopropan-2-yl phosphate + CO2 [RHEA:11492]
Other members. Genes: SAMN05216576_101136 (A0A1G6I8P5), SAMN05216576_101141 (A0A1G6I8T1), SAMN05216576_101140 (A0A1G6I8V1), SAMN05216576_101135 (A0A1G6I9V7), SAMN05216576_101139 (A0A1G6IAT9), SAMN05216576_101164 (A0A1G6ICE0), cobQ (SAMN05216576_10695, A0A1G6P4T9), cobD (SAMN05216576_10693, A0A1G6P689)

Pathway: adenosylcobalamin biosynthesis (cofactor biosynthesis) in Ectopseudomonas chengduensis.
